Non-phosphorylated Entner-Doudoroff pathway in Flagellimonas CMM7

Genome GCF_021390195.1 (Bacteroidota); 9 of 11 orthologous groups present.

- Gdh, Glucose 1-dehydrogenase (COG1063; EC 1.1.1.47): LV704_RS19740 (WP_163421971.1, 339 aa)
- Gld, Glucose 1-dehydrogenase (COG2303; EC 1.1.5.9): LV704_RS02155 (WP_163423734.1, 511 aa), LV704_RS02650 (WP_163423955.1, 572 aa), LV704_RS07595 (WP_163420963.1, 567 aa), LV704_RS07630 (WP_163420956.1, 572 aa)
- Gnl, Gluconolactonase (COG3386; EC 3.1.1.17): LV704_RS02115 (WP_163423741.1, 366 aa), LV704_RS02135 (WP_163423771.1, 550 aa), LV704_RS07855 (WP_163420912.1, 311 aa)
- GntK, Gluconate kinase (COG3265; EC 2.7.1.12): LV704_RS16585 (WP_163422644.1, 164 aa)
- GntF, Gluconate kinase (COG1070; EC 2.7.1.12): LV704_RS00220 (WP_163421890.1, 493 aa), LV704_RS13740 (WP_163423316.1, 458 aa), LV704_RS13935 (WP_163423155.1, 437 aa), LV704_RS13940 (WP_163423154.1, 494 aa), LV704_RS19665 (WP_163421984.1, 492 aa)
- Gad, Gluconate dehydratase (COG4948; EC 4.2.1.39): LV704_RS15440 (WP_163422861.1, 336 aa), LV704_RS19235 (WP_163422062.1, 350 aa)
- CutA, Glyceraldehyde dehydrogenase large chain (COG1529; EC 1.2.99.8): LV704_RS06350 (WP_163421189.1, 737 aa), LV704_RS06365 (WP_163421187.1, 715 aa), LV704_RS06875 (WP_163421093.1, 726 aa), LV704_RS18350 (WP_233782087.1, 742 aa)
- CutC, Glyceraldehyde dehydrogenase small chain (COG2080; EC 1.2.99.8): LV704_RS06355 (WP_163421865.1, 154 aa), LV704_RS06370 (WP_163421186.1, 153 aa), LV704_RS06880 (WP_163421092.1, 154 aa), LV704_RS18355 (WP_163422230.1, 153 aa)
- GarK, Glycerate 2-kinase (COG1929; EC 2.7.1.165): LV704_RS06910 (WP_163421087.1, 378 aa)
Not found in this genome: CutB (COG1319), GckA (COG2379)
